One subsystem of EMBL GEMs Streptomyces virginiae NRRL ISP 5094, a genome-scale metabolic model of Streptomyces virginiae NRRL ISP 5094: 6 reactions and 4 genes.
The model file names no subsystems; reactions are grouped by the subsystem or pathway that their identifiers have in BiGG, VMH, KEGG or MetaCyc, so a group may be only a fragment of its pathway.

1. Benzaldehyde dehydrogenase, EC 1.2.1.29
   H2O + NAD+ + Benzaldehyde → 2 H+ + NADH + Benzoate  (cytosol)
   Genes: WP_030821027.1 or WP_030898126.1

2. Benzoate CoA ligase, EC 6.2.1.25
   ATP + CoA + 4 H+ + Benzoate → AMP + Diphosphate + Benzoyl-CoA  (cytosol)
   Genes: WP_030897209.1

3. Succinyl:benzoate CoA transferase
   4 H+ + Succinyl-CoA + Benzoate ⇌ Succinate + Benzoyl-CoA  (cytosol)
   Genes: WP_030897791.1

4. Succinyl:4-hydroxybenzoate CoA transferase
   4-Hydroxybenzoate + Succinyl-CoA ⇌ Succinate + 4 hydroxybenoyl CoA  (cytosol)
   Genes: WP_030897791.1

5. VNDH 2, EC 1.2.1.64
   H2O + NAD+ + 4-Hydroxybenzaldehyde → 4-Hydroxybenzoate + 2 H+ + NADH  (cytosol)
   Genes: WP_030898126.1

6. 4-hydroxybenzoate--coenzyme A ligase, EC 6.2.1.27
   4-Hydroxybenzoate + ATP + CoA → AMP + Diphosphate + 4 hydroxybenoyl CoA  (cytosol)
   Genes: WP_030897209.1

Genes: WP_030897209.1, WP_030821027.1, WP_030898126.1, WP_030897791.1

Subsystem: Aromatic Compound degradation